# Fatty acid degradation - Sphingomonas sinipercae
KEGG pathway ssin00071
Organism: Sphingomonas sinipercae (Prokaryotes > Bacteria > Alphaproteobacteria > Sphingomonas)
Projected from a reference pathway through KEGG orthologs, so not all of it need apply to this organism.
Class: Metabolism > Lipid metabolism

beta-Oxidation (module M00087, complete in this genome):
1) Palmitoyl-CoA => trans-Hexadec-2-enoyl-CoA. Palmitoyl-CoA + FAD <=> trans-Hexadec-2-enoyl-CoA + FADH2 (R01279, EC 1.3.8.7). Catalysed by acyl-CoA dehydrogenase: G7078_04280.
2) trans-Hexadec-2-enoyl-CoA <=> (S)-3-Hydroxyhexadecanoyl-CoA. (S)-3-Hydroxyhexadecanoyl-CoA <=> trans-Hexadec-2-enoyl-CoA + H2O (R04738, EC 4.2.1.17). Catalysed by enoyl-CoA hydratase: G7078_03990.
3) (S)-3-Hydroxyhexadecanoyl-CoA <=> 3-Oxopalmitoyl-CoA. (S)-3-Hydroxyhexadecanoyl-CoA + NAD+ <=> 3-Oxopalmitoyl-CoA + NADH + H+ (R04737, EC 1.1.1.35). Catalysed by 3-hydroxyacyl-CoA dehydrogenase: G7078_09705.
4) 3-Oxopalmitoyl-CoA <=> Tetradecanoyl-CoA + Acetyl-CoA. Tetradecanoyl-CoA + Acetyl-CoA <=> CoA + 3-Oxopalmitoyl-CoA (R03991, EC 2.3.1.16). Catalysed by acetyl-CoA acyltransferase: G7078_08010.
5) Tetradecanoyl-CoA => trans-Tetradec-2-enoyl-CoA. Tetradecanoyl-CoA + FAD <=> trans-Tetradec-2-enoyl-CoA + FADH2 (R03990, EC 1.3.8.7). Catalysed by acyl-CoA dehydrogenase: G7078_04280.
6) trans-Tetradec-2-enoyl-CoA <=> (S)-3-Hydroxytetradecanoyl-CoA. (S)-3-Hydroxytetradecanoyl-CoA <=> trans-Tetradec-2-enoyl-CoA + H2O (R04740, EC 4.2.1.17). Catalysed by enoyl-CoA hydratase: G7078_03990.
7) (S)-3-Hydroxytetradecanoyl-CoA <=> 3-Oxotetradecanoyl-CoA. (S)-3-Hydroxytetradecanoyl-CoA + NAD+ <=> 3-Oxotetradecanoyl-CoA + NADH (R04739, EC 1.1.1.35). Catalysed by 3-hydroxyacyl-CoA dehydrogenase: G7078_09705.
8) 3-Oxotetradecanoyl-CoA <=> Lauroyl-CoA + Acetyl-CoA. Lauroyl-CoA + Acetyl-CoA <=> CoA + 3-Oxotetradecanoyl-CoA (R03858, EC 2.3.1.16). Catalysed by acetyl-CoA acyltransferase: G7078_08010.
9) Lauroyl-CoA => 2-trans-Dodecenoyl-CoA. Lauroyl-CoA + FAD <=> 2-trans-Dodecenoyl-CoA + FADH2 (R03857, EC 1.3.8.7). Catalysed by acyl-CoA dehydrogenase: G7078_04280.
10) 2-trans-Dodecenoyl-CoA <=> (S)-3-Hydroxydodecanoyl-CoA. (S)-3-Hydroxydodecanoyl-CoA <=> 2-trans-Dodecenoyl-CoA + H2O (R04170, EC 4.2.1.17). Catalysed by enoyl-CoA hydratase: G7078_03990.
11) (S)-3-Hydroxydodecanoyl-CoA <=> 3-Oxododecanoyl-CoA. (S)-3-Hydroxydodecanoyl-CoA + NAD+ <=> 3-Oxododecanoyl-CoA + NADH + H+ (R04741, EC 1.1.1.35). Catalysed by 3-hydroxyacyl-CoA dehydrogenase: G7078_09705.
12) 3-Oxododecanoyl-CoA <=> Decanoyl-CoA + Acetyl-CoA. Decanoyl-CoA + Acetyl-CoA <=> CoA + 3-Oxododecanoyl-CoA (R04742, EC 2.3.1.16). Catalysed by acetyl-CoA acyltransferase: G7078_08010.
13) Decanoyl-CoA => trans-Dec-2-enoyl-CoA. Decanoyl-CoA + FAD <=> trans-Dec-2-enoyl-CoA + FADH2 (R04754, EC 1.3.8.7). Catalysed by acyl-CoA dehydrogenase: G7078_04280.
14) trans-Dec-2-enoyl-CoA <=> (S)-Hydroxydecanoyl-CoA. (S)-Hydroxydecanoyl-CoA <=> trans-Dec-2-enoyl-CoA + H2O (R04744, EC 4.2.1.17). Catalysed by enoyl-CoA hydratase: G7078_03990.
15) (S)-Hydroxydecanoyl-CoA <=> 3-Oxodecanoyl-CoA. (S)-Hydroxydecanoyl-CoA + NAD+ <=> 3-Oxodecanoyl-CoA + NADH + H+ (R04743, EC 1.1.1.35). Catalysed by 3-hydroxyacyl-CoA dehydrogenase: G7078_09705.
16) 3-Oxodecanoyl-CoA <=> Octanoyl-CoA + Acetyl-CoA. Octanoyl-CoA + Acetyl-CoA <=> CoA + 3-Oxodecanoyl-CoA (R03778, EC 2.3.1.16). Catalysed by acetyl-CoA acyltransferase: G7078_08010.
17) Octanoyl-CoA => trans-Oct-2-enoyl-CoA. Octanoyl-CoA + FAD <=> trans-Oct-2-enoyl-CoA + FADH2 (R03777, EC 1.3.8.7). Catalysed by acyl-CoA dehydrogenase: G7078_04280.
18) trans-Oct-2-enoyl-CoA <=> (S)-3-Hydroxyoctanoyl-CoA. (S)-3-Hydroxyoctanoyl-CoA <=> trans-Oct-2-enoyl-CoA + H2O (R04746, EC 4.2.1.17). Catalysed by enoyl-CoA hydratase: G7078_03990.
19) (S)-3-Hydroxyoctanoyl-CoA <=> 3-Oxooctanoyl-CoA. (S)-3-Hydroxyoctanoyl-CoA + NAD+ <=> 3-Oxooctanoyl-CoA + NADH + H+ (R04745, EC 1.1.1.35). Catalysed by 3-hydroxyacyl-CoA dehydrogenase: G7078_09705.
20) 3-Oxooctanoyl-CoA <=> Hexanoyl-CoA + Acetyl-CoA. Hexanoyl-CoA + Acetyl-CoA <=> CoA + 3-Oxooctanoyl-CoA (R04747, EC 2.3.1.16). Catalysed by acetyl-CoA acyltransferase: G7078_08010.
21) Hexanoyl-CoA => trans-Hex-2-enoyl-CoA. Hexanoyl-CoA + FAD <=> trans-Hex-2-enoyl-CoA + FADH2 (R04751, EC 1.3.8.7). Catalysed by acyl-CoA dehydrogenase: G7078_04280.
22) trans-Hex-2-enoyl-CoA <=> (S)-Hydroxyhexanoyl-CoA. (S)-Hydroxyhexanoyl-CoA <=> trans-Hex-2-enoyl-CoA + H2O (R04749, EC 4.2.1.17). Catalysed by enoyl-CoA hydratase: G7078_03990.
23) (S)-Hydroxyhexanoyl-CoA <=> 3-Oxohexanoyl-CoA. (S)-Hydroxyhexanoyl-CoA + NAD+ <=> 3-Oxohexanoyl-CoA + NADH + H+ (R04748, EC 1.1.1.35). Catalysed by 3-hydroxyacyl-CoA dehydrogenase: G7078_09705.
24) 3-Oxohexanoyl-CoA <=> Butanoyl-CoA + Acetyl-CoA. Acetyl-CoA + Butanoyl-CoA <=> CoA + 3-Oxohexanoyl-CoA (R01177, EC 2.3.1.16, 2.3.1.9). Catalysed by acetyl-CoA C-acetyltransferase: G7078_04660, G7078_08010.
25) Butanoyl-CoA => Crotonoyl-CoA. Butanoyl-CoA + FAD <=> FADH2 + Crotonoyl-CoA (R01175, EC 1.3.8.7). Catalysed by acyl-CoA dehydrogenase: G7078_04280.
26) Crotonoyl-CoA <=> (S)-3-Hydroxybutanoyl-CoA. (S)-3-Hydroxybutanoyl-CoA <=> Crotonoyl-CoA + H2O (R03026, EC 4.2.1.17). Catalysed by enoyl-CoA hydratase: G7078_03990.
27) (S)-3-Hydroxybutanoyl-CoA <=> Acetoacetyl-CoA. (S)-3-Hydroxybutanoyl-CoA + NAD+ <=> Acetoacetyl-CoA + NADH + H+ (R01975, EC 1.1.1.35). Catalysed by 3-hydroxyacyl-CoA dehydrogenase: G7078_09705.
28) Acetoacetyl-CoA <=> Acetyl-CoA. 2 Acetyl-CoA <=> CoA + Acetoacetyl-CoA (R00238, EC 2.3.1.16, 2.3.1.9). Catalysed by acetyl-CoA C-acetyltransferase: G7078_04660, G7078_08010.

Further reactions:
Hexadecanoic acid <=> Palmitoyl-CoA. ATP + Hexadecanoic acid + CoA <=> AMP + Palmitoyl-CoA + Diphosphate (R01280, EC 6.2.1.3). Catalysed by long-chain-fatty-acid---CoA ligase: G7078_01945.
Glutaryl-CoA => Crotonoyl-CoA. Glutaryl-CoA + FAD <=> FADH2 + Crotonoyl-CoA + CO2 (R02487, EC 1.3.8.6). Catalysed by glutaryl-CoA dehydrogenase: G7078_06735.
Primary alcohol <=> Aldehyde. Primary alcohol + NAD+ <=> Aldehyde + NADH + H+ (R00623, EC 1.1.1.1). Catalysed by S-(hydroxymethyl)glutathione dehydrogenase / alcohol dehydrogenase: G7078_07220.

Modules complete in this genome:
beta-Oxidation, acyl-CoA synthesis (M00086)
beta-Oxidation (M00087)
